One subsystem of Path2Models BMID000000141089, a genome-scale metabolic model of Pyrobaculum neutrophilum (strain DSM 2338 / JCM 9278 / V24Sta): 3 reactions and 3 genes.
The model assigns no subsystems; reactions are grouped by the KEGG pathway of their KEGG reaction, so a group may be only a fragment of its pathway. Arrows are two-way because the pipeline did not curate directions.

1. Acetyl-CoA:acetyl-CoA C-acetyltransferase, EC 2.3.1.16, 2.3.1.9
   CoA + acetoacetyl-CoA(4-) <-> 2 acetyl-CoA(4-)  (intracellular)
   Genes: TNEU_RS01245 [Tneu_0249] or TNEU_RS06845 [Tneu_1358]
   KEGG R00238

2. (S)-3-Hydroxybutanoyl-CoA hydro-lyase, EC 4.2.1.-, 4.2.1.116, 4.2.1.17, 4.2.1.55
   H2O + crotonoyl-CoA(4-) <-> (S)-3-hydroxybutanoyl-CoA(4-)  (intracellular)
   Genes: TNEU_RS02695 [Tneu_0541]
   KEGG R03026

3. (S)-3-Hydroxybutanoyl-CoA:NAD+ oxidoreductase, EC 1.1.1.157, 1.1.1.211, 1.1.1.35
   H(+) + NADH(2-) + acetoacetyl-CoA(4-) <-> (S)-3-hydroxybutanoyl-CoA(4-) + NAD(+)  (intracellular)
   Genes: TNEU_RS02695 [Tneu_0541]
   KEGG R01975

Subsystem: Tryptophan metabolism